Organism: Homo sapiens
Evidence: text mining, prediction, high-throughput screens or automatic expansion of pathway diagrams; not curated as such by hand

Text-mined or predicted regulation:
SGK3 (Serine/threonine-protein kinase Sgk3) acts on [this gene product] [REACH, Sparser; PMID 31665227]
E2F1 (Transcription factor E2F1) regulates transcription of [this gene product] [PAZAR, DoRothEA confidence D; PMID 21310950]
GATA2 (Endothelial transcription factor GATA-2) regulates transcription of [this gene product] [PAZAR, DoRothEA confidence D; PMID 21808000]
Transcription factors without a cited paper, each regulates transcription of [this gene product]: ETS1 [ARACNe-GTEx, PAZAR, DoRothEA confidence D]; FOS, HNF4A, PRDM14, SOX2, SPI1, STAT1 [PAZAR, DoRothEA confidence D]; JUN, JUND [ENCODE-proximal]
Phosphorylation at Ser139 by SGK3 [REACH, Sparser; PMID 31665227]

Target: STX12
Identifier: Q86Y82
Protein name: Syntaxin-12